Oxidative phosphorylation in Dulcicalothrix desertica PCC 7102

Class: Energy metabolism. Proteins placed by automatic annotation (unreviewed entries).

Member: cytochrome-c oxidase (EC 7.1.1.9). Genes: ctaD (DSM106972_024000, A0A3S1AR60), ctaD (DSM106972_077700, A0A3S1C2Y8), ctaD (DSM106972_075540, A0A433V2X3)
  4 Fe(II)-[cytochrome c] + O2 + 8 H(+)(in) = 4 Fe(III)-[cytochrome c] + 2 H2O + 4 H(+)(out) [RHEA:11436]
